A KEGG organism pathway
Organism: Pteronotus mesoamericanus (Parnell's mustached bat) (Eukaryotes > Animals > Mammals > Chiroptera)
Derived from the reference map by orthology, which does not show that the pathway is active here.

Genes
* NEU1 (129067326): sialidase-1 [K01186; EC 3.2.1.18]
* MAN2C1 (129064231): alpha-mannosidase [K01191; EC 3.2.1.24]
* MANBA (129085320): beta-mannosidase [K01192; EC 3.2.1.25]
* GBA1 (129062438): glucosylceramidase [K01201; EC 3.2.1.45]
* FUCA2 (129066936): plasma alpha-L-fucosidase [K01206; EC 3.2.1.51]
* FUCA1 (129069165): tissue alpha-L-fucosidase [K01206; EC 3.2.1.51]
* ENGASE (129086652): mannosyl-glycoprotein endo-beta-N-acetylglucosaminidase [K01227; EC 3.2.1.96]
* AGA (129064709): N4-(beta-N-acetylglucosaminyl)-L-asparaginase [K01444; EC 3.5.1.26]
* GLB1 (129088209): beta-galactosidase [K12309; EC 3.2.1.23]
* MAN2B1 (129062529): lysosomal alpha-mannosidase [K12311; EC 3.2.1.24]
* MAN2B2 (129077450): epididymis-specific alpha-mannosidase [K12312; EC 3.2.1.24]
* NEU4 (129068247): sialidase-2/3/4 [K12357; EC 3.2.1.18]
* NEU2 (129068935): sialidase-2/3/4 [K12357; EC 3.2.1.18]
* NEU3 (129072753): sialidase-2/3/4 [K12357; EC 3.2.1.18]
* HEXA (129062363): beta-hexosaminidase subunit alpha isoform X1 [K12373; EC 3.2.1.52]
* HEXB (129074620): beta-hexosaminidase subunit beta [K12373; EC 3.2.1.52]
* HEXD (129086413): hexosaminidase [K14459; EC 3.2.1.52]
* GBA2 (129079429): non-lysosomal glucosylceramidase [K17108; EC 3.2.1.45]

The pathway described above: Other glycan degradation - Pteronotus mesoamericanus (Parnell's mustached bat)
KEGG pathway ppam00511
Class: Metabolism > Glycan biosynthesis and metabolism
